Pyrimidine salvage in Halalkalibacter krulwichiae AM31D

Genome GCF_002109385.1 (Bacilli); 10 of 11 orthologous groups present.

- Cdd, Cytidine deaminase (COG0295; EC 3.5.4.5): BkAM31D_RS03630 (WP_066156139.1, 131 aa), BkAM31D_RS04960 (WP_066155425.1, 132 aa)
  (1) cytidine + H2O + H(+) = uridine + NH4(+). (2) 2'-deoxycytidine + H2O + H(+) = 2'-deoxyuridine + NH4(+)
- SsnA, Cytosine deaminase (COG0402; EC 3.5.4.1): BkAM31D_RS04550 (WP_066155642.1, 431 aa), BkAM31D_RS09175 (WP_066160956.1, 421 aa), BkAM31D_RS12075 (WP_066149448.1, 445 aa), BkAM31D_RS18750 (WP_169801130.1, 437 aa), BkAM31D_RS18755 (WP_066156732.1, 424 aa), BkAM31D_RS22015 (WP_066154664.1, 392 aa)
  cytosine + H2O + H(+) = uracil + NH4(+)
- Upp, Uracil phosphoribosyltransferase (COG0035; EC 2.4.2.9): BkAM31D_RS22460 (WP_066155331.1, 209 aa)
  UMP + diphosphate = 5-phospho-alpha-D-ribose 1-diphosphate + uracil
- PyrR, Uracil phosphoribosyltransferase (COG2065; EC 2.4.2.9): BkAM31D_RS13855 (WP_066150406.1, 178 aa)
  UMP + diphosphate = 5-phospho-alpha-D-ribose 1-diphosphate + uracil
- Udk, Uridine kinase (COG0572; EC 2.7.1.48): BkAM31D_RS04535 (WP_066155651.1, 211 aa)
  (1) uridine + ATP = UMP + ADP + H(+). (2) cytidine + ATP = CMP + ADP + H(+)
- DeoA, Thymidine phosphorylase (COG0213; EC 2.4.2.4): BkAM31D_RS03610 (WP_066156151.1, 434 aa), BkAM31D_RS05790 (WP_066154041.1, 433 aa)
  thymidine + phosphate = 2-deoxy-alpha-D-ribose 1-phosphate + thymine
- NrdB, Ribonucleotide reductase beta subunit (COG0208; EC 1.17.4.1): BkAM31D_RS01870 (WP_066158483.1, 345 aa)
  a 2'-deoxyribonucleoside 5'-diphosphate + [thioredoxin]-disulfide + H2O = a ribonucleoside 5'-diphosphate + [thioredoxin]-dithiol
- NrdA, Ribonucleotide reductase alpha subunit (COG0209; EC 1.17.4.1): BkAM31D_RS01865 (WP_066158538.1, 748 aa), BkAM31D_RS15595 (WP_066160772.1, 858 aa)
  a 2'-deoxyribonucleoside 5'-diphosphate + [thioredoxin]-disulfide + H2O = a ribonucleoside 5'-diphosphate + [thioredoxin]-dithiol
- Tdk, Thymidine kinase (COG1435; EC 2.7.1.21): BkAM31D_RS22610 (WP_066154972.1, 204 aa)
  thymidine + ATP = dTMP + ADP + H(+)
- URH1, Pyrimidine-specific ribonucleoside hydrolase (COG1957; EC 3.2.2.8): BkAM31D_RS19805 (WP_066158282.1, 311 aa)
  a pyrimidine ribonucleoside + H2O = a pyrimidine nucleobase + D-ribose
Not found in this genome: Udp (COG2820)
